Lipid IV(A) biosynthesis in Stratiformator vulcanicus

Class: Glycolipid biosynthesis. Proteins placed by automatic annotation (unreviewed entries).

Sub-pathway: lipid IV(A) from (3R)-3-hydroxytetradecanoyl-[acyl-carrier-protein] and UDP-N-acetyl-alpha-D-glucosamine
Step 2 of 6: UDP-3-O-acyl-N-acetylglucosamine deacetylase (EC 3.5.1.108). Genes: lpxC (Pan189_38580, A0A517R6F7)
  a UDP-3-O-[(3R)-3-hydroxyacyl]-N-acetyl-alpha-D-glucosamine + H2O = a UDP-3-O-[(3R)-3-hydroxyacyl]-alpha-D-glucosamine + acetate [RHEA:67816]
Step 6 of 6: tetraacyldisaccharide 4'-kinase (EC 2.7.1.130). Genes: lpxK (Pan189_22390, A0A517R1U2)
  a lipid A disaccharide + ATP = a lipid IVA + ADP + H(+) [RHEA:67840]
